EMBL GEMs Chryseobacterium scophthalmum DSM 16779: Murein Biosynthesis
Organism: Chryseobacterium scophthalmum DSM 16779
11 reactions and 6 genes.
The model file names no subsystems; reactions are grouped by the subsystem or pathway that their identifiers have in BiGG, VMH, KEGG or MetaCyc, so a group may be only a fragment of its pathway.

reaction | equation | compartment | EC | gene rule | PMID
MDDCP5pp: Murein D,D-carboxypeptidase (murein5p3p) (periplasm) | H2O + Two linked disacharide pentapeptide and tripeptide murein units (uncrosslinked, middle of chain) -> D-Alanine + Two linked disacharide tetrapeptide and tripeptide murein units (uncrosslinked, middle of chain) | periplasm | 3.4.16.4 | WP_074228542.1 or WP_074231651.1 | -
MPTG: Murein polymerizing transglycosylase | 2 Undecaprenyl-diphospho-N-acetylmuramoyl-(N-acetylglucosamine)-L-ala-D-glu-meso-2,6-diaminopimeloyl-D-ala-D-ala [cytosol] -> 2 H+ [cytosol] + 2 Undecaprenyl diphosphate [cytosol] + Two linked disacharide pentapeptide murein units (uncrosslinked, middle of chain) [periplasm] | several | - | WP_074229339.1 or WP_074230494.1 or WP_074230694.1 | -
MCTP1App: Murein crosslinking transpeptidase 1A:(A2pm->D-ala) (periplasm) | Two linked disacharide pentapeptide murein units (uncrosslinked, middle of chain) -> D-Alanine + Two disacharide linked murein units, pentapeptide crosslinked tetrapeptide (A2pm->D-ala) (middle of chain) | periplasm | - | WP_074230694.1 or WP_074230711.1 | -
MDDCP1pp: Murein D,D-carboxypeptidase (murein5px4p) (periplasm) | H2O + Two disacharide linked murein units, pentapeptide crosslinked tetrapeptide (A2pm->D-ala) (middle of chain) -> D-Alanine + Two disacharide linked murein units, tetrapeptide corsslinked tetrapeptide (A2pm->D-ala) (middle of chain) | periplasm | 3.4.16.4 | WP_074228542.1 or WP_074231651.1 | -
MCTP1Bpp: Murein crosslinking transpeptidase 1B:(A2pm->A2pm) (periplasm) | Two linked disacharide pentapeptide murein units (uncrosslinked, middle of chain) -> D-Alanyl-D-alanine + Two disacharide linked murein units, pentapeptide corsslinked tripeptide (A2pm->A2pm) (middle of chain) | periplasm | - | WP_074230694.1 or WP_074230711.1 | -
MLDCP3App: Murein L,D-carboxypeptidase (murein5px3p) (periplasm) | H2O + Two disacharide linked murein units, pentapeptide corsslinked tripeptide (A2pm->A2pm) (middle of chain) -> D-Alanyl-D-alanine + Two disacharide linked murein units, tripeptide crosslinked tripeptide (A2pm->A2pm) (middle of chain) | periplasm | 3.4.17.13 | - | -
MDDCP3pp: Murein D,D-carboxypeptidase (murein5p5p) (periplasm) | H2O + Two linked disacharide pentapeptide murein units (uncrosslinked, middle of chain) -> D-Alanine + Two linked disacharide pentapeptide and tetrapeptide murein units (uncrosslinked, middle of chain) | periplasm | 3.4.16.4 | WP_074228542.1 or WP_074231651.1 | -
MDDCP4pp: Murein D,D-carboxypeptidase (murein5p4p) (periplasm) | H2O + Two linked disacharide pentapeptide and tetrapeptide murein units (uncrosslinked, middle of chain) -> D-Alanine + Two linked disacharide tetrapeptide murein units (uncrosslinked, middle of chain) | periplasm | 3.4.16.4 | WP_074228542.1 or WP_074231651.1 | -
MPTG2: Murein polymerizing transglycosylase 2 (three linked units) | Undecaprenyl-diphospho-N-acetylmuramoyl-(N-acetylglucosamine)-L-ala-D-glu-meso-2,6-diaminopimeloyl-D-ala-D-ala [cytosol] + Two linked disacharide pentapeptide murein units (uncrosslinked, middle of chain) [periplasm] -> H+ [cytosol] + Undecaprenyl diphosphate [cytosol] + Three linked disacharide pentapeptide murein units (uncrosslinked, middle of chain) [periplasm] | several | - | WP_074229339.1 or WP_074230694.1 | -
MCTP2App: Murein crosslinking transpeptidase 1A:(A2pm->D-ala) (periplasm) | Three linked disacharide pentapeptide murein units (uncrosslinked, middle of chain) -> 2 D-Alanine + Three disacharide linked murein units (pentapeptide crosslinked tetrapeptide (A2pm->D-ala) tetrapeptide corsslinked tetrapeptide (A2pm->D-ala)) (middle of chain) | periplasm | - | WP_074230694.1 or WP_074230711.1 | -
MDDCP2pp: Murein D,D-carboxypeptidase (murein5px4px4p) (periplasm) | H2O + Three disacharide linked murein units (pentapeptide crosslinked tetrapeptide (A2pm->D-ala) tetrapeptide corsslinked tetrapeptide (A2pm->D-ala)) (middle of chain) -> D-Alanine + Three disacharide linked murein units (tetrapeptide crosslinked tetrapeptide (A2pm->D-ala) & tetrapeptide corsslinked tetrapeptide (A2pm->D-ala)) (middle of chain) | periplasm | 3.4.16.4 | WP_074228542.1 or WP_074231651.1 | -

Genes: WP_074230694.1, WP_074230711.1, WP_074228542.1, WP_074231651.1, WP_074229339.1, WP_074230494.1